One subsystem of ecModel_batch_curated (Yeast-Species-GEMs, ec_Dekkera_bruxellensis_GEM), a genome-scale metabolic model of Brettanomyces bruxellensis: 13 reactions and 11 genes.

- 2-hexaprenyl-6-methoxyphenol [mitochondrion] + oxygen [mitochondrion] + 2.9869e-08 prot_A0A3F2XXN5 [cytoplasm] + 2.9869e-08 prot_A0A3F2XXW5 [cytoplasm] + 2.9869e-08 prot_A0A3F2XZL0 [cytoplasm] + 2.9869e-08 prot_A0A3F2Y7T9 [cytoplasm] + 2.9869e-08 prot_A0A3F2Y877 [cytoplasm] + 2.9869e-08 prot_A0A3F2Y8J1 [cytoplasm] + 2.9869e-08 prot_A0A3F2Y9B6 [cytoplasm] → 2-hexaprenyl-6-methoxy-1,4-benzoquinone [mitochondrion] + H2O [mitochondrion]. 2-hexaprenyl-6-methoxyphenol monooxygenase (No1), encoded by A0A3F2Y9B6_DEKBR and A0A3F2XZL0_DEKBR and A0A3F2XXW5_DEKBR and A0A3F2Y877_DEKBR and A0A3F2Y8J1_DEKBR and A0A3F2Y7T9_DEKBR and A0A3F2XXN5_DEKBR.
- 2-hexaprenyl-6-methoxy-1,4-benzoquinone [mitochondrion] + S-adenosyl-L-methionine [mitochondrion] + 1.3623e-06 prot_A0A3F2XXN5 [cytoplasm] + 1.3623e-06 prot_A0A3F2XXW5 [cytoplasm] + 1.3623e-06 prot_A0A3F2XZL0 [cytoplasm] + 1.3623e-06 prot_A0A3F2Y7T9 [cytoplasm] + 1.3623e-06 prot_A0A3F2Y877 [cytoplasm] + 1.3623e-06 prot_A0A3F2Y8J1 [cytoplasm] + 1.3623e-06 prot_A0A3F2Y9B6 [cytoplasm] → 2-hexaprenyl-6-methoxy-3-methyl-1,4-benzoquinone [mitochondrion] + H+ [mitochondrion] + S-adenosyl-L-homocysteine [mitochondrion]. 2-hexaprenyl-6-methoxy-1,4-benzoquinone methyltransferase (No1), encoded by A0A3F2Y9B6_DEKBR and A0A3F2XZL0_DEKBR and A0A3F2XXW5_DEKBR and A0A3F2Y877_DEKBR and A0A3F2Y8J1_DEKBR and A0A3F2Y7T9_DEKBR and A0A3F2XXN5_DEKBR.
- 2-hexaprenyl-6-methoxy-3-methyl-1,4-benzoquinone [mitochondrion] + H+ [mitochondrion] + NADH [mitochondrion] + oxygen [mitochondrion] + 1.4029e-07 prot_A0A3F2XXN5 [cytoplasm] + 1.4029e-07 prot_A0A3F2XXW5 [cytoplasm] + 1.4029e-07 prot_A0A3F2XZL0 [cytoplasm] + 1.4029e-07 prot_A0A3F2Y7T9 [cytoplasm] + 1.4029e-07 prot_A0A3F2Y877 [cytoplasm] + 1.4029e-07 prot_A0A3F2Y8J1 [cytoplasm] + 1.4029e-07 prot_A0A3F2Y9B6 [cytoplasm] → 2-hexaprenyl-5-hydroxy-6-methoxy-3-methyl-1,4-benzoquinone [mitochondrion] + H2O [mitochondrion] + NAD [mitochondrion]. quinone oxidoreductase (No1), encoded by A0A3F2Y9B6_DEKBR and A0A3F2XZL0_DEKBR and A0A3F2XXW5_DEKBR and A0A3F2Y877_DEKBR and A0A3F2Y8J1_DEKBR and A0A3F2Y7T9_DEKBR and A0A3F2XXN5_DEKBR.
- 2-hexaprenyl-5-hydroxy-6-methoxy-3-methyl-1,4-benzoquinone [mitochondrion] + H+ [mitochondrion] + S-adenosyl-L-methionine [mitochondrion] + 1.3623e-06 prot_A0A3F2XXN5 [cytoplasm] + 1.3623e-06 prot_A0A3F2XXW5 [cytoplasm] + 1.3623e-06 prot_A0A3F2XZL0 [cytoplasm] + 1.3623e-06 prot_A0A3F2Y7T9 [cytoplasm] + 1.3623e-06 prot_A0A3F2Y877 [cytoplasm] + 1.3623e-06 prot_A0A3F2Y8J1 [cytoplasm] + 1.3623e-06 prot_A0A3F2Y9B6 [cytoplasm] → S-adenosyl-L-homocysteine [mitochondrion] + ubiquinol-6 [mitochondrion]. hexaprenyldihydroxybenzoate methyltransferase (No1), encoded by A0A3F2Y9B6_DEKBR and A0A3F2XZL0_DEKBR and A0A3F2XXW5_DEKBR and A0A3F2Y877_DEKBR and A0A3F2Y8J1_DEKBR and A0A3F2Y7T9_DEKBR and A0A3F2XXN5_DEKBR.
- 4-hydroxybenzoate [mitochondrion] + hexaprenyl diphosphate [mitochondrion] + 0.036619 prot_A0A3F2Y5S9 [cytoplasm] → 3-hexaprenyl-4-hydroxybenzoic acid [mitochondrion] + diphosphate [mitochondrion]. hydroxybenzoate octaprenyltransferase (No1), encoded by A0A3F2Y5S9_DEKBR.
- 3-hexaprenyl-4,5-dihydroxybenzoic acid [mitochondrion] + S-adenosyl-L-methionine [mitochondrion] + 1.3623e-06 prot_A0A3F2XXN5 [cytoplasm] + 1.3623e-06 prot_A0A3F2XXW5 [cytoplasm] + 1.3623e-06 prot_A0A3F2XZL0 [cytoplasm] + 1.3623e-06 prot_A0A3F2Y7T9 [cytoplasm] + 1.3623e-06 prot_A0A3F2Y877 [cytoplasm] + 1.3623e-06 prot_A0A3F2Y8J1 [cytoplasm] + 1.3623e-06 prot_A0A3F2Y9B6 [cytoplasm] → 3-hexaprenyl-4-hydroxy-5-methoxybenzoic acid [mitochondrion] + H+ [mitochondrion] + S-adenosyl-L-homocysteine [mitochondrion]. S-adenosyl-L-methionine:3-hexaprenyl-4,5-dihydroxylate O-methyltransferase (No1), encoded by A0A3F2Y9B6_DEKBR and A0A3F2XZL0_DEKBR and A0A3F2XXW5_DEKBR and A0A3F2Y877_DEKBR and A0A3F2Y8J1_DEKBR and A0A3F2Y7T9_DEKBR and A0A3F2XXN5_DEKBR.
- 2-oxoadipic acid + L-glutamate → 2-oxoglutarate + L-2-aminoadipate in the cytoplasm. 2-aminoadipate transaminase (EC 2.6.1.39, 2.6.1.57, 2.6.1.7), encoded by A0A3F2Y4N4_DEKBR or Dekkera_bruxellensis@Seq_4663 or A0A3F2YAC1_DEKBR.
- 2-oxoglutarate + L-phenylalanine → keto-phenylpyruvate + L-glutamate in the cytoplasm. phenylalanine transaminase (EC 2.6.1.39, 2.6.1.57), encoded by Dekkera_bruxellensis@Seq_4663.
- keto-phenylpyruvate + L-glutamate → 2-oxoglutarate + L-phenylalanine in the cytoplasm. phenylalanine transaminase (reversible) (EC 2.6.1.39, 2.6.1.57), encoded by Dekkera_bruxellensis@Seq_4663.
- 2-oxoglutarate + L-tryptophan → indole-3-pyruvate + L-glutamate in the cytoplasm. tryptophan transaminase (EC 2.6.1.39, 2.6.1.57), encoded by Dekkera_bruxellensis@Seq_4663.
- 3-(4-hydroxyphenyl)pyruvate + L-glutamate → 2-oxoglutarate + L-tyrosine in the cytoplasm. tyrosine transaminase (EC 2.6.1.39, 2.6.1.57), encoded by Dekkera_bruxellensis@Seq_4663.
- 2-oxoglutarate + L-2-aminoadipate → 2-oxoadipic acid + L-glutamate in the cytoplasm. 2-aminoadipate transaminase (reversible) (EC 2.6.1.39, 2.6.1.57, 2.6.1.7), encoded by A0A3F2Y4N4_DEKBR or Dekkera_bruxellensis@Seq_4663 or A0A3F2YAC1_DEKBR.
- 2-oxoglutarate + L-tyrosine → 3-(4-hydroxyphenyl)pyruvate + L-glutamate in the cytoplasm. tyrosine transaminase (reversible) (EC 2.6.1.39, 2.6.1.57), encoded by Dekkera_bruxellensis@Seq_4663.

Subsystem: Ubiquinone and other terpenoid-quinone biosynthesis